Organism: Niastella caeni. Proteins placed by automatic annotation (unreviewed entries).

Sub-pathway: D-xylulose 5-phosphate from L-arabinose (bacterial route)
Step 1 of 3: L-arabinose isomerase (EC 5.3.1.4). Genes: araA (FAM09_29285, A0A4S8HCQ3)
  beta-L-arabinopyranose = L-ribulose [RHEA:14821]
Step 2 of 3: ribulokinase (EC 2.7.1.16). Genes: araB (FAM09_29295, A0A4V6T3K2)
  L-ribulose + ATP = L-ribulose 5-phosphate + ADP + H(+) [RHEA:22072]
  D-ribulose + ATP = D-ribulose 5-phosphate + ADP + H(+) [RHEA:17601]

Pathway: L-arabinose degradation via L-ribulose (carbohydrate degradation) in Niastella caeni.
